Tetrahydrofolate biosynthesis in Corallococcus interemptor

Class: Cofactor biosynthesis. Proteins placed by automatic annotation (unreviewed entries).

Sub-pathway: 7,8-dihydrofolate from 2-amino-4-hydroxy-6-hydroxymethyl-7,8-dihydropteridine diphosphate and 4-aminobenzoate
Step 2 of 2: tetrahydrofolate synthase (EC 6.3.2.17); dihydrofolate synthase (EC 6.3.2.12). Genes: D7X96_01405 (A0A3A8R1C8)
  (6S)-5,6,7,8-tetrahydrofolyl-(gamma-L-Glu)(n) + L-glutamate + ATP = (6S)-5,6,7,8-tetrahydrofolyl-(gamma-L-Glu)(n+1) + ADP + phosphate + H(+) [RHEA:10580]
  7,8-dihydropteroate + L-glutamate + ATP = 7,8-dihydrofolate + ADP + phosphate + H(+) [RHEA:23584]
  (6R)-5,10-methylenetetrahydrofolyl-(gamma-L-Glu)(n) + L-glutamate + ATP = (6R)-5,10-methylenetetrahydrofolyl-(gamma-L-Glu)(n+1) + ADP + phosphate + H(+) [RHEA:51912]
  10-formyltetrahydrofolyl-(gamma-L-Glu)(n) + L-glutamate + ATP = 10-formyltetrahydrofolyl-(gamma-L-Glu)(n+1) + ADP + phosphate + H(+) [RHEA:51904]

Sub-pathway: 5,6,7,8-tetrahydrofolate from 7,8-dihydrofolate
Step 1 of 1: dihydrofolate reductase (EC 1.5.1.3). Genes: D7X96_37375 (A0A3A8PP07)
  (6S)-5,6,7,8-tetrahydrofolate + NADP(+) = 7,8-dihydrofolate + NADPH + H(+) [RHEA:15009]

Not placed at a step:
Other members. Genes: folK (D7X96_29790, A0A3A8Q150)
